# Cell wall organisation > cutin and suberin > export > wax lipid exporter (CER5)

Organism: Glycine max
Source: MapMan bin assignment (PLAZA 5.0)

Genes assigned to this bin (4):
LOC100777598 LOC100788651 LOC100806806 LOC100807692

Identifier: 21.9.4.2
Parent bin: Cell wall organisation > cutin and suberin > export
